Clusters of the STRING functional association network
Organism: Trypanosoma brucei brucei TREU927

Mixed, incl. Carboxyterminal post-translational modifications of tubulin, and Cilium assembly: Tb11.43.0001, Tb11.24.0011, Tb11.01.6510, Tb11.01.2050, Tb11.01.1590, Tb11.01.1070, Tb11.01.0830, Tb11.02.4640, Tb11.02.3260, Tb11.02.0760, Tb11.02.0020, Tb11.22.0002, Tb11.03.0750, Tb10.61.2290, Tb10.406.0130, Tb10.6k15.0340, Tb10.6k15.3100, Tb10.70.2700, Tb10.70.3350, Tb09.211.1170, Tb09.211.0710, Tb09.160.3890, Tb09.160.3380, Tb09.160.3240, TB927.1.4450, TB927.1.1550, TB927.1.1140, Tb927.5.3860, Tb927.5.3540, Tb927.8.4680, Tb927.8.2870, Tb927.3.1400, Tb927.8.3430, Tb927.4.1130, Tb927.3.5380, Tb927.4.1710, Tb927.7.5830, Tb927.3.2740, Tb927.4.2080, Tb927.4.1840, Tb927.6.3570, Tb927.4.3710, Tb927.2.5250
Carboxyterminal post-translational modifications of tubulin, and Ion channel: Tb11.01.6510, Tb11.01.2050, Tb11.01.1070, Tb11.02.4640, Tb11.02.0760, Tb11.02.0020, Tb11.22.0002, Tb10.406.0130, Tb10.70.2700, Tb09.211.1170, Tb09.160.3890, Tb09.160.3380, TB927.1.4450, TB927.1.1550, Tb927.5.3860, Tb927.8.2870, Tb927.3.1400, Tb927.3.5380, Tb927.4.1710, Tb927.4.1840, Tb927.6.3570, Tb927.2.5250
Carboxyterminal post-translational modifications of tubulin, and Immune response: Tb11.01.2050, Tb11.01.1070, Tb11.02.4640, Tb11.02.0760, Tb11.02.0020, Tb11.22.0002, Tb10.406.0130, Tb09.211.1170, Tb09.160.3890, TB927.1.1550, Tb927.5.3860, Tb927.3.1400, Tb927.3.5380, Tb927.4.1710, Tb927.4.1840, Tb927.6.3570, Tb927.2.5250
Tubulin-tyrosine ligase family, and Rab-GTPase-TBC domain: Tb11.02.4640, Tb11.02.0760, Tb11.02.0020, Tb09.211.1170, Tb09.160.3890, TB927.1.1550, Tb927.5.3860, Tb927.3.1400, Tb927.3.5380, Tb927.4.1710, Tb927.6.3570, Tb927.2.5250
Protein polyglutamylation: Tb11.02.4640, Tb11.02.0760, TB927.1.1550, Tb927.3.5380, Tb927.4.1710, Tb927.6.3570
Tubulin-tyrosine ligase family, and Rab-GTPase-TBC domain: Tb11.02.0020, Tb09.211.1170, Tb09.160.3890, Tb927.5.3860, Tb927.3.1400, Tb927.2.5250
Mixed, incl. B9-type C2 domain, and Ciliary membrane: Tb11.43.0001, Tb11.24.0011, Tb11.01.1590, Tb11.01.0830, Tb11.03.0750, Tb10.61.2290, Tb10.6k15.0340, Tb10.70.3350, Tb09.160.3240, TB927.1.1140, Tb927.5.3540, Tb927.8.4680, Tb927.8.3430, Tb927.4.1130, Tb927.3.2740, Tb927.4.2080, Tb927.4.3710
Mixed, incl. Ciliary membrane, and B9-type C2 domain: Tb11.01.1590, Tb11.01.0830, Tb11.03.0750, Tb10.61.2290, Tb10.6k15.0340, Tb09.160.3240, TB927.1.1140, Tb927.5.3540, Tb927.4.1130, Tb927.4.3710
B9-type C2 domain, and Predicted membrane protein: Tb11.03.0750, Tb10.61.2290, Tb09.160.3240, Tb927.5.3540, Tb927.4.3710
Histone deacetylase domain, and BNR repeat-like domain: Tb927.5.2900, Tb11.01.7240, Tb10.70.6220, Tb927.5.440, Tb927.7.3290, Tb927.2.2190
TatD related DNase: Tb11.01.2090, Tb11.02.3920, Tb11.55.0020, Tb09.160.2280, Tb927.3.2660
Alba: Tb11.02.2040, Tb11.02.2030, Tb927.7.5810, Tb927.4.2040, Tb927.4.2030
Mixed, incl. Domain of unknown function DUF4200, and Basal part of cell: Tb11.01.6840, Tb11.01.3840, Tb11.02.2130, Tb11.03.0520, Tb09.211.4150, Tb09.211.1790, Tb927.7.4100, Tb927.5.2540
Mixed, incl. Regulation of RNA splicing, and Forkhead associated domain: Tb11.01.4250, Tb11.01.4230, Tb11.03.0080, Tb11.03.0115, Tb10.6k15.1620, Tb10.70.0500, Tb09.160.2400, Tb927.7.2110, Tb927.8.1150, Tb927.7.4850, Tb927.7.4860, Tb927.3.2330, Tb927.6.1210
Mixed, incl. Regulation of RNA splicing, and Forkhead associated domain: Tb11.01.4250, Tb11.01.4230, Tb11.03.0115, Tb10.70.0500, Tb927.8.1150, Tb927.7.4860, Tb927.6.1210
Programmed cell death protein 2, C-terminal, and Integrin alpha, N-terminal: Tb11.01.7770, Tb11.01.3590, Tb10.70.6890, Tb927.4.1180, Tb927.6.3250
Mixed, incl. Haemolysin-III related, and Transition metal ion transport: Tb11.01.1250, Tb11.02.5580, Tb11.02.4310, Tb11.02.1630, Tb11.02.1180, Tb10.6k15.0710, Tb10.6k15.1090, Tb10.6k15.1100, Tb09.211.2370, Tb09.211.0610, TB927.1.1540, Tb927.7.6170, Tb927.8.5590, Tb927.8.5780, Tb927.7.5360, Tb927.7.5210, Tb927.3.2980, Tb927.3.4970, Tb927.3.4640, Tb927.3.2300, Tb927.4.1970, Tb927.2.2970
Mixed, incl. Haemolysin-III related, and Transition metal ion transport: Tb11.01.1250, Tb11.02.1630, Tb10.6k15.0710, Tb10.6k15.1090, Tb10.6k15.1100, Tb09.211.2370, TB927.1.1540, Tb927.7.6170, Tb927.8.5780, Tb927.7.5360, Tb927.3.2980, Tb927.3.4640, Tb927.3.2300, Tb927.4.1970, Tb927.2.2970
Iron import into the mitochondrion, and VIT family: Tb10.6k15.0710, Tb09.211.2370, Tb927.7.6170, Tb927.3.2980, Tb927.3.4640
Haemolysin-III related, and Magnesium ion homeostasis: Tb11.01.1250, Tb10.6k15.1090, Tb10.6k15.1100, Tb927.8.5780, Tb927.7.5360, Tb927.4.1970
MOZ/SAS family, and Bromo domain: Tb927.7.4560, Tb11.01.3380, Tb10.6k15.2190, Tb10.6k15.2370, Tb10.6k15.3240
Mixed, incl. RMND1/Sif2-Sif3/Mrx10, DUF155, and Phosphatidylserine metabolic process: Tb11.02.5580, Tb11.02.4310, Tb11.02.1180, Tb09.211.0610, Tb927.8.5590, Tb927.7.5210, Tb927.3.4970
Mixed, incl. Tryptophan/tyrosine permease family, and Nucleotide-excision repair: JBP1, Tb11.02.5830, Tb10.70.1280, Tb09.211.4990, Tb09.160.4400, TB927.1.5100, TB927.1.4830, TB927.1.3070, TB927.1.1060, Tb927.7.360, Tb927.8.7610, Tb927.5.810, Tb927.5.820, Tb927.8.510, Tb927.7.6600, Tb927.7.2780, Tb927.8.7140, Tb927.5.4010, Tb927.6.440, Tb927.8.2230, Tb927.4.4820, Tb927.4.4830, Tb927.2.6220
Mostly uncharacterized, incl. Site of DNA damage, and Repair protein Rad1/Rec1/Rad17: Tb11.02.5830, Tb10.70.1280, Tb09.211.4990, Tb09.160.4400, TB927.1.5100, TB927.1.4830, TB927.1.3070, TB927.1.1060, Tb927.7.360, Tb927.5.810, Tb927.5.820, Tb927.8.510, Tb927.7.6600, Tb927.7.2780, Tb927.8.7140, Tb927.5.4010, Tb927.6.440, Tb927.8.2230
Mixed, incl. Galactosyltransferase, and Trypanosoma glutamic acid/alanine-rich protein: TB927.1.5100, Tb927.7.360, Tb927.8.510, Tb927.7.6600, Tb927.8.7140, Tb927.6.440
Mixed, incl. Site of DNA damage, and Repair protein Rad1/Rec1/Rad17: Tb09.160.4400, TB927.1.4830, TB927.1.3070, TB927.1.1060, Tb927.5.810, Tb927.5.820, Tb927.7.2780, Tb927.8.2230
Dioxygenase, and Tryptophan/tyrosine permease family: JBP1, Tb927.8.7610, Tb927.4.4820, Tb927.4.4830, Tb927.2.6220
Mixed, incl. PSP1, C-terminal, and Tim10-like domain superfamily: Tb11.01.6380, Tb11.01.3290, Tb11.02.5660, Tb11.02.4990, Tb11.02.4330, Tb11.02.3720, Tb11.02.3310, Tb11.02.3065, Tb11.02.2960, Tb11.02.1660, Tb11.57.0003, Tb10.389.0390, Tb10.389.1880, Tb10.26.0280, Tb10.26.0390, Tb10.26.1020, Tb10.6k15.0380, Tb10.6k15.1070, Tb10.6k15.2170, Tb10.70.6330, Tb09.211.4370, Tb09.211.2530, Tb09.211.1940, Tb09.211.1650, Tb09.211.1240, Tb09.211.0990, Tb09.211.0220, Tb09.160.4440, Tb927.7.4160, Tb927.8.4850, Tb927.5.690, Tb927.7.740, Tb927.8.4380, Tb927.3.3680, Tb927.3.3900, Tb927.7.4620, Tb927.7.2250, Tb927.7.2200, Tb927.8.590, Tb927.8.580, Tb927.8.6310, Tb927.5.3340, Tb927.3.1600, Tb927.4.630, Tb927.4.650, Tb927.8.1420, Tb927.3.4380, Tb927.8.3850, Tb927.8.4150, Tb927.8.1740, Tb927.3.5080, Tb927.4.3430, Tb927.2.2940
Mixed, incl. PSP1, C-terminal, and MICOS complex subunit Mic10: Tb11.01.6380, Tb11.01.3290, Tb11.02.5660, Tb11.02.4990, Tb11.02.4330, Tb11.02.3310, Tb11.02.1660, Tb11.57.0003, Tb10.389.1880, Tb10.26.0280, Tb10.26.1020, Tb10.6k15.0380, Tb10.6k15.1070, Tb10.6k15.2170, Tb10.70.6330, Tb09.211.1650, Tb09.211.1240, Tb09.211.0990, Tb927.8.4850, Tb927.5.690, Tb927.8.4380, Tb927.3.3680, Tb927.8.580, Tb927.4.630, Tb927.3.4380, Tb927.8.3850, Tb927.3.5080, Tb927.2.2940
Mixed, incl. PSP1, C-terminal, and MICOS complex subunit Mic10: Tb11.01.3290, Tb11.02.5660, Tb11.02.4330, Tb11.02.3310, Tb11.02.1660, Tb11.57.0003, Tb10.389.1880, Tb10.26.0280, Tb10.26.1020, Tb10.6k15.1070, Tb10.70.6330, Tb09.211.1650, Tb09.211.1240, Tb09.211.0990, Tb927.8.4850, Tb927.5.690, Tb927.8.4380, Tb927.3.3680, Tb927.8.580, Tb927.4.630, Tb927.3.4380, Tb927.3.5080, Tb927.2.2940
Mostly uncharacterized, incl. MICOS complex subunit Mic10, and RAC2 GTPase cycle: Tb11.01.3290, Tb11.02.5660, Tb11.02.4330, Tb11.02.3310, Tb11.57.0003, Tb10.389.1880, Tb10.26.1020, Tb10.70.6330, Tb09.211.1650, Tb09.211.1240, Tb927.8.4850, Tb927.5.690, Tb927.8.4380, Tb927.3.3680, Tb927.8.580, Tb927.4.630, Tb927.3.4380, Tb927.2.2940
Mixed, incl. MICOS complex subunit Mic10, and Rhodanese-like domain: Tb11.02.4330, Tb11.57.0003, Tb10.389.1880, Tb10.70.6330, Tb09.211.1650, Tb927.5.690, Tb927.4.630, Tb927.2.2940
Mixed, incl. CS domain, and Armadillo-like helical: Tb11.01.3290, Tb11.02.5660, Tb11.02.3310, Tb10.26.1020, Tb09.211.1240, Tb927.8.4380
Mixed, incl. Tim10-like domain superfamily, and Carnitine metabolic process: Tb11.02.3065, Tb11.02.2960, Tb10.389.0390, Tb10.26.0390, Tb09.211.4370, Tb09.211.2530, Tb09.211.1940, Tb09.211.0220, Tb09.160.4440, Tb927.7.4160, Tb927.3.3900, Tb927.7.4620, Tb927.7.2250, Tb927.7.2200, Tb927.8.590, Tb927.8.6310, Tb927.5.3340, Tb927.3.1600, Tb927.4.650, Tb927.8.1420, Tb927.8.4150, Tb927.8.1740, Tb927.4.3430
Mixed, incl. Rhomboid-like superfamily, and Tim10-like: Tb10.389.0390, Tb10.26.0390, Tb09.211.4370, Tb09.211.2530, Tb09.211.0220, Tb927.7.4620, Tb927.8.6310, Tb927.5.3340, Tb927.4.650, Tb927.8.1420, Tb927.8.4150, Tb927.8.1740, Tb927.4.3430
Mixed, incl. Rhomboid-like superfamily, and DnaJ molecular chaperone homology domain: Tb10.389.0390, Tb10.26.0390, Tb09.211.4370, Tb09.211.2530, Tb09.211.0220, Tb927.8.1740
Carnitine metabolic process, and Mitochondrial carrier protein: Tb11.02.2960, Tb09.211.1940, Tb927.3.3900, Tb927.7.2250, Tb927.8.590
